Organism: Pantoea deleyi. Proteins placed by automatic annotation (unreviewed entries).

Sub-pathway: phenylpyruvate from prephenate
Step 1 of 1: prephenate dehydratase (EC 4.2.1.51); chorismate mutase (EC 5.4.99.5). Genes: pheA (FJW01_16920, A0A506PXK1)
  prephenate + H(+) = 3-phenylpyruvate + CO2 + H2O [RHEA:21648]
  chorismate = prephenate [RHEA:13897]

Pathway: L-phenylalanine biosynthesis (amino-acid biosynthesis) in Pantoea deleyi.
